One subsystem of phaeogem Chordaria linearis, a genome-scale metabolic model of Chordaria linearis: 3 reactions and 3 genes.

- UDP-N-acetyl-α-D-glucosamine + Man5(GlcNAc)2-[protein] (isomer 5A1,2) → H+ + Man5(GlcNAc)3-[protein] + UDP in the cytosol. 2.4.1.101-RXN, encoded by (C_linearis_contig21_5412_1) or (C_linearis_contig98_17143_1).
- GDP-β-L-fucose + a β-D-GlcNAc-(1→2)-α-D-Man-(1→3)-[β-D-GlcNAc-(1→2)-α-D-Man-(1→6)]-[β-D-Xyl-(1→2)]-β-D-Man-(1→4)-β-D-GlcNAc-(1→4)-β-D-GlcNAc}-N-Asn-[protein] → a β-D-GlcNAc-(1→2)-α-D-Man-(1→3)-[β-D-GlcNAc-(1→2)-α-D-Man-(1→6)]-[β-D-Xyl-(1→2)]-β-D-Man-(1→4)-β-D-GlcNAc-(1→4)-[α-L-Fuc-(1→3)]-β-D-GlcNAc}-N-Asn-[protein] + H+ + GDP in the cytosol. RXN-19009, encoded by C_linearis_contig33_8666_1.
- 2 GDP-β-L-fucose + a β-D-Gal-(1→3)-β-D-GlcNAc-(1→2)-α-D-Man-(1→3)-[β-D-Gal-(1→3)-β-D-GlcNAc-(1→2)-α-D-Man-(1→6)]-[β-D-Xyl-(1→2)]-β-D-Man-(1→4)-β-D-GlcNAc-(1→4)-[α-L-Fuc-(1→3)]-β-D-GlcNAc-N-Asn-[protein] → a β-D-Gal-(1→3)-[α-L-Fuc-(1→4)]-β-D-GlcNAc-(1→2)-α-D-Man-(1→3)-[β-D-Gal-(1→3)-[α-L-Fuc-(1→4)]-β-D-GlcNAc-(1→2)-α-D-Man-(1→6)]-[β-D-Xyl-(1→2)]-β-D-Man-(1→4)-β-D-GlcNAc-(1→4)-[α-L-Fuc-(1→3)]-β-D-GlcNAc-N-Asn-[protein] + 2 GDP + 2 H+ in the cytosol. RXN-19011, encoded by C_linearis_contig33_8666_1.

Subsystem: complex N-linked glycan biosynthesis (plants)